Organism: Citrus clementina
Source: MapMan bin assignment (PLAZA 5.0)

Regulatory protein (1):
- LOC18055304 (death-inducer obliterator 1)

MapMan bin: RNA biosynthesis > RNA polymerase II-dependent transcription > upstream transcription pausing
Identifier: 15.3.7
Parent bin: RNA biosynthesis > RNA polymerase II-dependent transcription
Child terms with annotated genes: RNA biosynthesis > RNA polymerase II-dependent transcription > upstream transcription pausing > regulatory protein (BDR) (1)
